# Ascorbate and aldarate metabolism - Propionimicrobium sp. PCR01-08-3
KEGG pathway prop00053
Organism: Propionimicrobium sp. PCR01-08-3 (Prokaryotes > Bacteria > Actinomycetota > Propionimicrobium)
Projected from a reference pathway through KEGG orthologs, so not all of it need apply to this organism.
Class: Metabolism > Carbohydrate metabolism

## Reactions
* UDP-glucose => UDP-glucuronate. UDP-glucose + H2O + 2 NAD+ <=> UDP-glucuronate + 2 NADH + 2 H+ (R00286, EC 1.1.1.22). Catalysed by UDPglucose 6-dehydrogenase: QQ658_01080.
* L-Gulonate <=> L-Gulono-1,4-lactone. L-Gulono-1,4-lactone + H2O <=> L-Gulonate (R02933, EC 3.1.1.17). Catalysed by gluconolactonase: QQ658_01060, QQ658_06140.
* L-Ribulose 5-phosphate <=> D-Xylulose 5-phosphate (R05850, EC 5.1.3.4). Catalysed by L-ribulose-5-phosphate 4-epimerase: QQ658_12930.
* D-Glucuronolactone <=> D-Glucarate. D-Glucuronolactone + NAD+ + 2 H2O <=> D-Glucarate + NADH + H+ (R02957, EC 1.2.1.3). Catalysed by aldehyde dehydrogenase (NAD+): QQ658_09815.
* 2,5-Dioxopentanoate <=> 2-Oxoglutarate. 2,5-Dioxopentanoate + NADP+ + H2O <=> 2-Oxoglutarate + NADPH + H+ (R00264, EC 1.2.1.3). Catalysed by aldehyde dehydrogenase (NAD+): QQ658_09815.
* 5-Dehydro-4-deoxy-D-glucarate <=> 2-Hydroxy-3-oxopropanoate + Pyruvate. 5-Dehydro-4-deoxy-D-glucarate <=> Pyruvate + 2-Hydroxy-3-oxopropanoate (R02754, EC 4.1.2.20). Catalysed by 2-dehydro-3-deoxyglucarate aldolase: QQ658_12265.
* 2-Hydroxy-3-oxopropanoate + Pyruvate <=> 2-Dehydro-3-deoxy-D-glucarate (R03277, EC 4.1.2.20). Catalysed by 2-dehydro-3-deoxyglucarate aldolase: QQ658_12265.
* D-Galactaro-1,4-lactone <=> 5-Dehydro-4-deoxy-D-glucarate (R10847, EC 5.5.1.27). Catalysed by D-galactarolactone cycloisomerase: QQ658_00260.

## Compounds on the reference map, across all species
Pyruvate; 2-Oxoglutarate; UDP-glucose; Ascorbate; GDP-mannose; myo-Inositol; UDP-glucuronate; D-Glucuronate; D-Arabinose; D-Xylulose 5-phosphate; L-Arabinose; D-Galacturonate; 2,5-Dioxopentanoate; L-Arabinonate; D-Tagaturonate; UDP-D-galacturonate; 3-Dehydro-L-gulonate; D-Arabinono-1,4-lactone; 5-Dehydro-4-deoxy-D-glucarate; 2-Dehydro-3-deoxy-L-arabinonate; L-Gulonate; D-Glucarate; D-Arabinonate; D-Galactarate; L-Gulono-1,4-lactone; Monodehydroascorbate; L-Ribulose 5-phosphate; L-Arabinono-1,4-lactone; L-Galactono-1,4-lactone; 2-Hydroxy-3-oxopropanoate; Threonate; L-Galactose; GDP-L-galactose; D-Glucuronolactone; beta-D-Glucuronoside; 3-Dehydro-L-threonate; L-xylo-Hexulonolactone; L-Xylulose 5-phosphate; 2-Dehydro-3-deoxy-D-xylonate; 2-Dehydro-3-deoxy-D-glucarate; 1-Phospho-alpha-D-galacturonate; (4R,5S)-4,5,6-Trihydroxy-2,3-dioxohexanoate; D-Glucuronate 1-phosphate; L-Xylonate; L-Lyxonate; Dehydroascorbate; Dehydro-D-arabinono-1,4-lactone; 3-Dehydro-L-gulonate 6-phosphate; L-Gulose; L-Gulose 1-phosphate; GDP-L-gulose; beta-L-Galactose 1-phosphate; L-Galactonate; L-Ascorbate 6-phosphate; D-Galactaro-1,5-lactone; D-Galactaro-1,4-lactone; L-Galactono-1,5-lactone

## Related pathways
* Citrate cycle (TCA cycle); Pentose and glucuronate interconversions; Fructose and mannose metabolism; Amino sugar and nucleotide sugar metabolism; Glyoxylate and dicarboxylate metabolism
